Organism: Solanum lycopersicum
Source: MapMan bin assignment (PLAZA 5.0)

Poly(A) polymerase activity (11):
- LOC101247241 (nuclear poly(A) polymerase 4-like)
- LOC101260498 (polyadenylate-binding protein 2)
- LOC101268437 (polyadenylate-binding protein 2)
- LOC101268462 (nuclear poly(A) polymerase 4)
- Solyc01g058260.4
- Solyc03g094040.4
- Solyc03g094060.4
- Solyc03g094080.4
- Solyc05g008630.4
- Solyc06g066470.4
- Solyc12g099180.3

Cleavage and Specificity Factor (CPSF) complex (16):
- LOC101248465 (uncharacterized LOC101248465)
- LOC101254167 (cleavage and polyadenylation specificity factor subunit 2)
- LOC101254355 (30-kDa cleavage and polyadenylation specificity factor 30)
- LOC101261244 (FIP1[V]-like protein)
- LOC101263950 (30-kDa cleavage and polyadenylation specificity factor 30)
- LOC101265747 (cleavage and polyadenylation specificity factor subunit 3-I)
- Solyc01g110950.3
- Solyc03g007100.3
- Solyc03g025260.1
- Solyc04g008030.2
- Solyc04g076900.2
- Solyc04g076910.3
- Solyc08g067040.4
- Solyc09g005330.3
- Solyc09g005340.3
- Solyc10g083150.3

Cleavage Stimulatory Factor (CstF) complex (6):
LOC101249869, LOC101252047, Solyc03g119460.4, Solyc09g065080.2, Solyc12g038527.1, Solyc12g038550.1

Cleavage Factor I (CF-Im) complex (7):
LOC101249048 Solyc07g065510.4 Solyc05g013970.4 LOC101268418 LOC101261536 LOC101268710 Solyc10g005980.1

Cleavage Factor II (CF-IIm) complex (4):
- LOC101249197 (protein CLP1 homolog)
- LOC101252266 (polyadenylation and cleavage factor homolog 4)
- Solyc10g083590.2
- LOC101244024 (polyadenylation and cleavage factor homolog 4)

MapMan bin: RNA processing > RNA 3'-end processing > mRNA polyadenylation
Identifier: 16.3.1
Parent bin: RNA processing > RNA 3'-end processing
Child terms with annotated genes: RNA processing > RNA 3'-end processing > mRNA polyadenylation > poly(A) RNA polymerase activity (11); RNA processing > RNA 3'-end processing > mRNA polyadenylation > Cleavage and Polyadenylation Specificity Factor (CPSF) complex (16); RNA processing > RNA 3'-end processing > mRNA polyadenylation > Cleavage Stimulatory Factor (CstF) complex (6); RNA processing > RNA 3'-end processing > mRNA polyadenylation > Cleavage Factor I (CF-Im) complex (7); RNA processing > RNA 3'-end processing > mRNA polyadenylation > Cleavage Factor II (CF-IIm) complex (4)
